A KEGG organism pathway
Organism: Weissella hellenica (Prokaryotes > Bacteria > Bacilli > Weissella)
Genes are placed on KEGG's reference pathway by orthology. The organism may not use every step.

Interactions and regulation (reference wiring, genes placed by orthology):
  Key: -> activation, -| inhibition, => induced expression, =| repressed expression, --- binding, -+- dissociation, ..> indirect effect, -/- lost interaction, ... state change.
  Orthophosphate is linked to EFA59_04795 [phoR] (relation type not given)
  EFA59_04795 [phoR] -> EFA59_04800 [phoB1] (phosphorylation)
  walK -> EFA59_01300 [vicR] (phosphorylation)
  EFA59_08590 [ciaH] -| EFA59_08595 [ciaR]
  EFA59_08595 [ciaR] => EFA59_08595 [ciaR]; EFA59_08590 [ciaH]
  EFA59_04610 [arlS] -> EFA59_04615 [arlR] (phosphorylation)

Genes:
  EFA59_04795: histidine kinase [K07636; EC 2.7.13.3]
  EFA59_04800: DNA-binding response regulator [K07658]
  pstS (EFA59_07005): phosphate ABC transporter substrate-binding protein PstS family protein [K02040]
  pstS (EFA59_07455): phosphate ABC transporter substrate-binding protein PstS family protein [K02040]
  EFA59_01325: PDZ domain-containing protein [K04771; EC 3.4.21.107]
  walK (EFA59_01305): cell wall metabolism sensor histidine kinase WalK [K07652; EC 2.7.13.3]
  EFA59_01300: DNA-binding response regulator [K07668]
  dnaA (EFA59_00005): chromosomal replication initiator protein DnaA [K02313]
  EFA59_08590: sensor histidine kinase [K14982; EC 2.7.13.3]
  EFA59_08595: DNA-binding response regulator [K14983]
  EFA59_03125: D-alanyl-D-alanine dipeptidase [K08641; EC 3.4.13.22]
  EFA59_04610: sensor histidine kinase [K18940; EC 2.7.13.3]
  EFA59_04615: DNA-binding response regulator [K18941]
  citC (EFA59_02905): [citrate (pro-3S)-lyase] ligase [K01910; EC 6.2.1.22]
  citD (EFA59_02910): citrate lyase acyl carrier protein [K01646]
  citE (EFA59_02915): citrate (pro-3S)-lyase subunit beta [K01644; EC 4.1.3.34]
  citF (EFA59_02920): citrate lyase subunit alpha [K01643; EC 2.8.3.10]
  citX (EFA59_02925): citrate lyase holo-[acyl-carrier protein] synthase [K05964; EC 2.7.7.61]
  EFA59_02895: NADP-dependent malic enzyme [K00027; EC 1.1.1.38]
  EFA59_08815: DNA-binding response regulator [K07707]
  EFA59_04435: MFS transporter [K08177]
  glnA (EFA59_07100): type I glutamate--ammonia ligase [K01915; EC 6.3.1.2]
  cydB (EFA59_06620): cytochrome d ubiquinol oxidase subunit II [K00426; EC 7.1.1.7]
  EFA59_03285: UDP-N-acetylglucosamine 2-epimerase (non-hydrolyzing) [K01791; EC 5.1.3.14]

This pathway is Two-component system - Weissella hellenica.
KEGG pathway whe02020
Class: Environmental Information Processing > Signal transduction

Two-component signal transduction systems enable bacteria to sense, respond, and adapt to changes in their environment or in their intracellular state. Each two-component system consists of a sensor protein-histidine kinase (HK) and a response regulator (RR). In the prototypical two-component pathway, the sensor HK phosphorylates its own conserved His residue in response to a signal(s) in the environment. Subsequently, the phosphoryl group of HK is transferred onto a specific Asp residue on the RR. The activated RR can then effect changes in cellular physiology, often by regulating gene expression. Two-component pathways thus often enable cells to sense and respond to stimuli by inducing changes in transcription.
